Organism: Thermodesulfobium acidiphilum. Proteins placed by automatic annotation (unreviewed entries).

Member: 6-carboxytetrahydropterin synthase (EC 4.1.2.50). Genes: TDSAC_0877 (A0A2R4W0J2), TDSAC_1450 (A0A2R4W245)
  7,8-dihydroneopterin 3'-triphosphate + H2O = 6-carboxy-5,6,7,8-tetrahydropterin + triphosphate + acetaldehyde + 2 H(+) [RHEA:27966]
Member: 7-carboxy-7-deazaguanine synthase (EC 4.3.99.3). Genes: queE (TDSAC_1449, A0A2R4W1X2)
  6-carboxy-5,6,7,8-tetrahydropterin + H(+) = 7-carboxy-7-carbaguanine + NH4(+) [RHEA:27974]
Member: 7-cyano-7-deazaguanine synthase (EC 6.3.4.20). Genes: queC (TDSAC_1536, A0A2R4W289)
  7-carboxy-7-carbaguanine + NH4(+) + 2 ATP = 7-cyano-7-carbaguanine + 2 AMP + 2 diphosphate + 2 H(+) [RHEA:27982]

Pathway: 7-cyano-7-deazaguanine biosynthesis (purine metabolism) in Thermodesulfobium acidiphilum.
